Gut microbiome atlas model msp_1284: Inositol phosphate metabolism
Organism: unclassified Bacteroides (metagenomic species pangenome msp_1284)
4 reactions.
The model file names no subsystems; reactions are grouped by the subsystem or pathway that their identifiers have in BiGG, VMH, KEGG or MetaCyc, so a group may be only a fragment of its pathway.

1. myo-Inositol 1-phosphate phosphahydrolase (rxn00881), EC 3.1.3.25
   H2O + Inositol 1-phosphate → Phosphate + H+ + L-Inositol  (cytosol)

2. myo-Inositol 4-phosphate phosphahydrolase (rxn00882), EC 3.1.3.25
   H2O + Inositol 4-phosphate → Phosphate + H+ + L-Inositol  (cytosol)

3. ATP:5-dehydro-2-deoxy-D-gluconate 6-phosphotransferase (rxn03023), EC 2.7.1.92
   ATP + 5-Dehydro-2-deoxy-D-gluconate → ADP + DKHP  (cytosol)

4. rxn12147, EC 3.7.1.-, 3.7.1.22
   H2O + DKDI → H+ + 5-Deoxy glucuronic acid  (cytosol)